Propanoate metabolism in unclassified Oscillospiraceae (metagenomic species pangenome msp_0747)
Subsystem of Gut microbiome atlas model msp_0747, a genome-scale metabolic model of unclassified Oscillospiraceae (metagenomic species pangenome msp_0747). It holds 8 reactions.
The model file names no subsystems; reactions are grouped by the subsystem or pathway that their identifiers have in BiGG, VMH, KEGG or MetaCyc, so a group may be only a fragment of its pathway.

1. acetyl-CoA:phosphate acetyltransferase (rxn00670), EC 2.3.1.8
   Phosphate + H+ + Propionyl-CoA ⇌ CoA + Propionyl phosphate  (cytosol)

2. ATP:acetate phosphotransferase (rxn00985), EC 2.7.2.1, 2.7.2.15
   ADP + Propionyl phosphate → ATP + H+ + Propionate  (cytosol)

3. 2-Methylcitrate oxaloacetate-lyase (rxn00679), EC 2.3.3.5, 4.1.3.31
   H2O + Oxaloacetate + Propionyl-CoA → CoA + H+ + 2-Methylcitrate  (cytosol)

4. 2-Hydroxybutane-1,2,3-tricarboxylate hydro-lyase (rxn03060), EC 4.2.1.79
   2-Methylcitrate ⇌ H2O + cis-2-Methylaconitate  (cytosol)

5. Glycerone-phosphate phospho-lyase (rxn00748), EC 4.2.3.3
   Glycerone-phosphate → Phosphate + H+ + 2-Oxopropanal  (cytosol)

6. Acetoacetyl-CoA:acetate CoA-transferase (rxn00990), EC 2.8.3.8
   Acetate + Acetoacetyl-CoA ⇌ Acetyl-CoA + Acetoacetate  (cytosol)

7. Lactoyl-CoA hydro-lyase (rxn02123), EC 4.2.1.54
   Lactoyl-CoA ⇌ H2O + Acrylyl-CoA  (cytosol)

8. Propanoyl-CoA:(acceptor) 2,3-oxidoreductase (rxn06691), EC 1.3.99.3
   Propionyl-CoA + Electron-transferring flavoprotein ⇌ Acrylyl-CoA + Reduced electron-transferring flavoprotein  (cytosol)